Organism: Oceanobacillus iheyensis HTE831. Proteins placed by automatic annotation (unreviewed entries).

Sub-pathway: UDP-alpha-D-glucuronate from UDP-alpha-D-glucose
Step 1 of 1: UDP-glucose 6-dehydrogenase (EC 1.1.1.22). Genes: OB2929 (Q8EMC5), OB2884 (Q8EMG3)
  UDP-alpha-D-glucose + 2 NAD(+) + H2O = UDP-alpha-D-glucuronate + 2 NADH + 3 H(+) [RHEA:23596]

Pathway: UDP-alpha-D-glucuronate biosynthesis (nucleotide-sugar biosynthesis) in Oceanobacillus iheyensis HTE831.
